# ABC transporters - Vulcanimicrobium alpinum
KEGG pathway vab02010
Organism: Vulcanimicrobium alpinum (Prokaryotes > Bacteria > Vulcanimicrobiota > Vulcanimicrobium)
The steps and any description are KEGG's general ones. This genome's genes are matched to them by orthology.
Class: Environmental Information Processing > Membrane transport

Interactions and regulation (reference wiring, genes placed by orthology):
- Orthophosphate is linked to the complex of pstB + WPS_22650 [pstA] + WPS_22660 [pstC] + pstS1/WPS_22670 [pstS] (relation type not given).
- Orthophosphoric monoester is linked to the complex of phnC1 + phnE + phnD (relation type not given).
- Lipopolysaccharide is linked to WPS_29410 [wzt] (relation type not given).
- Alkanesulfonate is linked to the complex of ssuB/WPS_11830 [ssuB]/WPS_16930 [ssuB] + WPS_16940 [ssuC]/WPS_18330 [ssuC] + ssuA/WPS_18340 [ssuA] (relation type not given).
- Molybdate is linked to the complex of WPS_00840 [modF] + modC + WPS_26550 [modB] + WPS_26560 [modA] (relation type not given).
- Lipopolysaccharide is linked to the complex of WPS_00190 [lptB] + ycf84/WPS_32530 [lptG] (relation type not given).
- Maltose/Maltodextrin is linked to WPS_28470 [msmX] (relation type not given).
- Betaine/Choline/L-Proline is linked to the complex of WPS_04200 [opuA] + WPS_04190 [opuBD]/WPS_04220 [opuBD] + WPS_04210 [opuC] (relation type not given).
- Galactose oligosaccharide/Cyclomaltodextrin/Maltodextrin is linked to WPS_28470 [msmX] (relation type not given).
- L-Valine/L-Leucine/L-Isoleucine is linked to the complex of livF group (livF, WPS_00730 [livF], WPS_09970 [livF], WPS_13580 [livF], WPS_18030 [livF], WPS_19960 [livF], WPS_20180 [livF], WPS_24600 [livF], WPS_25420 [livF], WPS_26980 [livF], WPS_30930 [livF], WPS_31510 [livF], WPS_31990 [livF], WPS_33840 [livF]) + livG group (livG, WPS_09980 [livG], WPS_00710 [livG], WPS_13590 [livG], WPS_13750 [livG], WPS_18020 [livG], WPS_19970 [livG], WPS_20190 [livG], WPS_25430 [livG], WPS_26970 [livG], WPS_30940 [livG], WPS_31500 [livG], WPS_31980 [livG], WPS_33850 [livG]) + livM_1 group (livM_1, livM_2, WPS_00700 [livM], WPS_13600 [livM], WPS_13760 [livM], WPS_18140 [livM], WPS_19980 [livM], WPS_24620 [livM], WPS_30950 [livM], WPS_31490 [livM], WPS_31970 [livM], WPS_33860 [livM]) + livH group (livH, WPS_00690 [livH], WPS_09990 [livH], WPS_13610 [livH], WPS_18150 [livH], WPS_19990 [livH], WPS_20210 [livH], WPS_24630 [livH], WPS_25440 [livH], WPS_26960 [livH], WPS_30960 [livH], WPS_31480 [livH], WPS_31960 [livH], WPS_33870 [livH]) + WPS_00670 [livK] group (WPS_00670 [livK], WPS_01130 [livK], WPS_08100 [livK], WPS_10000 [livK], WPS_13710 [livK], WPS_13780 [livK], WPS_18160 [livK], WPS_20000 [livK], WPS_20220 [livK], WPS_24170 [livK], WPS_24640 [livK], livK-2_1, livK-2_2, WPS_30970 [livK], WPS_31520 [livK], WPS_31950 [livK], WPS_32880 [livK], WPS_33880 [livK]) (relation type not given).
- Melibiose/Raffinose/Isomaltotriose is linked to WPS_28470 [msmX] (relation type not given).
- Mannitol/D-Sorbitol is linked to WPS_28470 [msmX] (relation type not given).
- Sucrose/Maltose/alpha,alpha-Trehalose is linked to WPS_28470 [msmX] (relation type not given).
- Oligopeptide is linked to WPS_11470 [oppF] (relation type not given).
- Dipeptide/Heme/5-Aminolevulinate is linked to the complex of WPS_07720 [dppC] + WPS_16230 [dppA] (relation type not given).
- Cellobiose is linked to WPS_28470 [msmX] (relation type not given).
- alpha-1,5-L-Arabinobiose/alpha-1,5-L-Arabinotriose/alpha-1,5-L-Arabinotetraose is linked to WPS_28470 [msmX] (relation type not given).
- Chitobiose is linked to WPS_28470 [msmX] (relation type not given).
- Phospholipid is linked to the complex of WPS_17430 [mlaF]/WPS_35430 [mlaF] + WPS_17440 [mlaE] + WPS_17420 [mlaD] (relation type not given).
- Vitamin B12 is linked to WPS_24430 [btuF] (relation type not given).
- Manganese is linked to WPS_04880 [mntB] (relation type not given).
- D-Glucose/D-Mannose is linked to WPS_28470 [msmX] (relation type not given).
- Adenosine/Inosine/Uridine is linked to the complex of WPS_01520 [bmpA] + WPS_01490 [nupC] + WPS_01510 [nupA] + WPS_01500 [nupB] (relation type not given).
- Fe2+/Manganese is linked to the complex of WPS_04870 [sitB] + fimA (relation type not given).
- AI-2/D-Ribose/D-Xylose is linked to the complex of rbsA2 + WPS_05860 [rbsC] + WPS_05840 [rbsB] (relation type not given).
- Biotin is linked to WPS_06610 [bioY] (relation type not given).
- Biotin is linked to WPS_06610 [bioY] (relation type not given).

Genes:
- ssuA (WPS_16950): nitrate ABC transporter substrate-binding protein [K15553]
- WPS_18340: hypothetical protein [K15553]
- WPS_16940: ABC transporter permease [K15554]
- WPS_18330: ABC transporter permease [K15554]
- WPS_11830: ATP-binding protein [K15555; EC 7.6.2.14]
- WPS_16930: hypothetical protein [K15555; EC 7.6.2.14]
- ssuB (WPS_18320): aliphatic sulfonates import ATP-binding protein SsuB [K15555; EC 7.6.2.14]
- WPS_26560: molybdenum ABC transporter substrate-binding protein [K02020]
- WPS_26550: molybdenum ABC transporter permease [K02018]
- modC (WPS_26540): ABC transporter ATP-binding protein [K02017; EC 7.3.2.5]
- WPS_00840: molybdate ABC transporter ATP-binding protein ModF [K05776]
- WPS_04210: glycine/betaine ABC transporter substrate-binding protein [K05845]
- WPS_04190: hypothetical protein [K05846]
- WPS_04220: hypothetical protein [K05846]
- WPS_04200: hypothetical protein [K05847; EC 7.6.2.9]
- WPS_28470: glycerol-3-phosphate ABC transporter ATP-binding protein [K10112; EC 7.5.2.-]
- WPS_17420: hypothetical protein [K02067]
- WPS_17440: ABC transporter permease [K02066]
- WPS_17430: ABC transporter ATP-binding protein [K02065]
- WPS_35430: ABC transporter ATP-binding protein [K02065]
- WPS_01520: BMP family ABC transporter substrate-binding protein [K07335]
- WPS_01500: ABC transporter permease [K23535]
- WPS_01490: sugar ABC transporter permease [K23536]
- WPS_01510: heme ABC transporter ATP-binding protein [K23537]
- WPS_05840: periplasmic sugar-binding protein of ABC transporter [K10439]
- WPS_05860: ABC transporter permease [K10440]
- rbsA2 (WPS_05850): ribose import ATP-binding protein RbsA 2 [K10441; EC 7.5.2.7]
- pstS1 (WPS_17990): phosphate-binding protein PstS 1 [K02040]
- WPS_22670: phosphate-binding protein [K02040]
- WPS_22660: phosphate transport system permease protein [K02037]
- WPS_22650: phosphate transport system permease protein PstA [K02038]
- pstB (WPS_22640): phosphate import ATP-binding protein PstB [K02036; EC 7.3.2.1]
- phnD (WPS_33820): putative selenate ABC transporter substrate-binding protein [K02044]
- phnE (WPS_33800): phosphonate ABC transporter, permease protein PhnE [K02042]
- phnC1 (WPS_33810): phosphonates import ATP-binding protein PhnC 1 [K02041; EC 7.3.2.2]
- WPS_00670: ABC transporter substrate-binding protein [K01999]
- WPS_01130: hypothetical protein [K01999]
- WPS_08100: branched-chain amino acid ABC transporter substrate-binding protein [K01999]
- WPS_10000: ABC transporter substrate-binding protein [K01999]
- WPS_13710: ABC transporter substrate-binding protein [K01999]
- WPS_13780: branched-chain amino acid ABC transporter substrate-binding protein [K01999]
- WPS_18160: branched-chain amino acid ABC transporter substrate-binding protein [K01999]
- WPS_20000: branched-chain amino acid ABC transporter substrate-binding protein [K01999]
- WPS_20220: ABC transporter substrate-binding protein [K01999]
- WPS_24170: ABC transporter substrate-binding protein [K01999]
- WPS_24640: branched chain amino acid ABC transporter substrate-binding protein [K01999]
- livK-2_1 (WPS_25410): branched-chain amino acid ABC transporter substrate-binding protein [K01999]
- livK-2_2 (WPS_26950): branched-chain amino acid ABC transporter substrate-binding protein [K01999]
- WPS_30970: amino acid ABC transporter substrate-binding protein [K01999]
- WPS_31520: branched-chain amino acid ABC transporter substrate-binding protein [K01999]
- WPS_31950: ABC transporter substrate-binding protein [K01999]
- WPS_32880: ABC transporter substrate-binding protein [K01999]
- WPS_33880: ABC transporter substrate-binding protein [K01999]
- WPS_00690: branched-chain amino acid ABC transporter permease [K01997]
- WPS_09990: branched-chain amino acid ABC transporter permease [K01997]
- WPS_13610: branched-chain amino acid ABC transporter permease [K01997]
- livH (WPS_13770): branched-chain amino acid ABC transporter permease [K01997]
- WPS_18150: branched-chain amino acid ABC transporter permease [K01997]
- WPS_19990: branched-chain amino acid ABC transporter permease [K01997]
- WPS_20210: branched-chain amino acid ABC transporter permease [K01997]
- WPS_24630: branched-chain amino acid ABC transporter permease [K01997]
- WPS_25440: branched-chain amino acid ABC transporter permease [K01997]
- WPS_26960: ABC transporter permease [K01997]
- WPS_30960: branched-chain amino acid ABC transporter permease [K01997]
- WPS_31480: branched-chain amino acid ABC transporter permease [K01997]
- WPS_31960: branched-chain amino acid ABC transporter permease [K01997]
- WPS_33870: branched-chain amino acid ABC transporter permease [K01997]
- WPS_00700: branched-chain amino acid ABC transporter permease [K01998]
- WPS_09980: hypothetical protein [K01995]
- WPS_13600: hypothetical protein [K01998]
- WPS_13760: branched-chain amino acid ABC transporter permease [K01998]
- WPS_18140: branched-chain amino acid ABC transporter permease [K01998]
- WPS_19980: branched-chain amino acid ABC transporter permease [K01998]
- livM_1 (WPS_20200): branched-chain amino acid ABC transporter permease [K01998]
- WPS_24620: ABC transporter ATP-binding protein [K01998]
- livM_2 (WPS_25450): branched-chain amino acid ABC transporter permease [K01998]
- WPS_30950: amino acid ABC transporter permease [K01998]
- WPS_31490: branched-chain amino acid ABC transporter permease [K01998]
- WPS_31970: branched-chain amino acid ABC transporter permease [K01998]
- WPS_33860: branched-chain amino acid ABC transporter permease [K01998]
- WPS_00710: ABC transporter ATP-binding protein [K01995]
- WPS_13590: ABC transporter ATP-binding protein [K01995]
- WPS_13750: ABC transporter ATP-binding protein [K01995]
- WPS_18020: ABC transporter ATP-binding protein [K01995]
- WPS_19970: ABC transporter ATP-binding protein [K01995]
- WPS_20190: ABC transporter ATP-binding protein [K01995]
- livG (WPS_24610): ABC transporter ATP-binding protein [K01995]
- WPS_25430: ABC transporter ATP-binding protein [K01995]
- WPS_26970: ABC transporter ATP-binding protein [K01995]
- WPS_30940: ABC transporter ATP-binding protein [K01995]
- WPS_31500: ABC transporter ATP-binding protein [K01995]
- WPS_31980: ABC transporter ATP-binding protein [K01995]
- WPS_33850: ABC transporter ATP-binding protein [K01995]
- WPS_00730: ABC transporter ATP-binding protein [K01996]
- WPS_09970: ABC transporter ATP-binding protein [K01996]
- WPS_13580: ABC transporter ATP-binding protein [K01996]
- livF (WPS_13740): ABC transporter ATP-binding protein [K01996]
- WPS_18030: ABC transporter ATP-binding protein [K01996]
- WPS_19960: ABC transporter ATP-binding protein [K01996]
- WPS_20180: ABC transporter ATP-binding protein [K01996]
- WPS_24600: ABC transporter ATP-binding protein [K01996]
- WPS_25420: ABC transporter ATP-binding protein [K01996]
- WPS_26980: ABC transporter ATP-binding protein [K01996]
- WPS_30930: ABC transporter ATP-binding protein [K01996]
- WPS_31510: ABC transporter ATP-binding protein [K01996]
- WPS_31990: ABC transporter ATP-binding protein [K01996]
- WPS_33840: ABC transporter ATP-binding protein [K01996]
- WPS_11470: ABC transporter ATP-binding protein [K10823]
- WPS_16230: ABC transporter substrate-binding protein [K12368]
- WPS_07720: diguanylate cyclase [K12370]
- WPS_24430: hypothetical protein [K06858]
- WPS_04880: membrane protein [K19976]
- fimA (WPS_04860): adhesin B [K11604]
- WPS_04870: ABC transporter [K11607]
- WPS_06610: biotin biosynthesis protein BioY [K03523]
- WPS_29410: hypothetical protein [K09691; EC 7.5.2.14]
- ycf84 (WPS_00200): hypothetical protein [K11720]
- WPS_32530: permease [K11720]
- WPS_00190: ABC transporter ATP-binding protein [K06861; EC 7.5.2.5]
- ftsX (WPS_00590): cell division protein FtsX [K09811]
- WPS_00600: cell division ATP-binding protein FtsE [K09812]
- WPS_03680: ABC transporter ATP-binding protein [K16921]
- WPS_15320: ABC transporter ATP-binding protein [K11085; EC 7.5.2.6]
